Carbohydrate metabolism > sorbitol metabolism > sorbitol dehydrogenase
Elaeis guineensis, MapMan bin assignment (PLAZA 5.0)

Identifier: 3.5.2
Parent bin: Carbohydrate metabolism > sorbitol metabolism

Genes assigned to this bin (4):
- p5.00_sc00053_p0034
- p5.00_sc00053_p0035
- p5.00_sc00061_p0051
- p5.00_sc00479_p0003
